Lanosterol biosynthesis in Thalassiosira pseudonana

Class: Terpene metabolism. Proteins placed by automatic annotation (unreviewed entries).

Sub-pathway: lanosterol from farnesyl diphosphate
Step 1 of 3: squalene synthase (EC 2.5.1.21). Genes: THAPSDRAFT_268488 (B8BXY6)
  2 (2E,6E)-farnesyl diphosphate + NADPH + H(+) = squalene + 2 diphosphate + NADP(+) [RHEA:32295]
  2 (2E,6E)-farnesyl diphosphate + NADH + H(+) = squalene + 2 diphosphate + NAD(+) [RHEA:32299]
